Organism: Actinoplanes regularis. Proteins placed by automatic annotation (unreviewed entries).

Member: 6-carboxytetrahydropterin synthase (EC 4.1.2.50). Genes: SAMN06264365_10375 (A0A238X6L9), SAMN06264365_10742 (A0A239A3B8)
  7,8-dihydroneopterin 3'-triphosphate + H2O = 6-carboxy-5,6,7,8-tetrahydropterin + triphosphate + acetaldehyde + 2 H(+) [RHEA:27966]
Member: 7-carboxy-7-deazaguanine synthase (EC 4.3.99.3). Genes: queE (SAMN06264365_10376, A0A238X610)
  6-carboxy-5,6,7,8-tetrahydropterin + H(+) = 7-carboxy-7-carbaguanine + NH4(+) [RHEA:27974]

Pathway: 7-cyano-7-deazaguanine biosynthesis (purine metabolism) in Actinoplanes regularis.
